# Redox homeostasis > thiol-based redox regulation > thioredoxin activities > plastidial thioredoxin (WCRKC)

Organism: Spirodela polyrhiza
Source: MapMan bin assignment (PLAZA 5.0)

Genes assigned to this bin (1):
- Spipo1G0025800

Identifier: 10.4.3.9
Parent bin: Redox homeostasis > thiol-based redox regulation > thioredoxin activities
